# Starch and sucrose metabolism - Aliarcobacter skirrowii
KEGG pathway ask00500
Organism: Aliarcobacter skirrowii (Prokaryotes > Bacteria > Campylobacterota > Aliarcobacter)
The steps and any description are KEGG's general ones. This genome's genes are matched to them by orthology.
Class: Metabolism > Carbohydrate metabolism

Reactions:
* D-Glucose 1-phosphate => UDP-glucose. UTP + D-Glucose 1-phosphate <=> Diphosphate + UDP-glucose (R00289, EC 2.7.7.9). Catalysed by UTP--glucose-1-phosphate uridylyltransferase: galU (EI285_04370).
* D-Glucose 1-phosphate <=> D-Glucose 6-phosphate (R08639, EC 5.4.2.2). Catalysed by phosphomannomutase / phosphoglucomutase: EI285_04375.
* D-Glucose 6-phosphate <=> D-Fructose 6-phosphate (R00771, EC 5.3.1.9). Catalysed by glucose-6-phosphate isomerase: EI285_04365.
